Pyridoxal 5'-phosphate salvage in Nocardioides szechwanensis

Class: Cofactor metabolism. Proteins placed by automatic annotation (unreviewed entries).

Sub-pathway: pyridoxal 5'-phosphate from pyridoxine 5'-phosphate
Step 1 of 1: pyridoxal 5'-phosphate synthase (EC 1.4.3.5). Genes: pdxH (SAMN05192576_1628, A0A1G9Z6Q0)
  pyridoxine 5'-phosphate + O2 = pyridoxal 5'-phosphate + H2O2 [RHEA:15149]
  pyridoxamine 5'-phosphate + O2 + H2O = pyridoxal 5'-phosphate + H2O2 + NH4(+) [RHEA:15817]
